Organism: Glycine max
Source: MapMan bin assignment (PLAZA 5.0)

Genes assigned to this bin (6):
LOC100305706, LOC100499862, LOC100527516, LOC100781822, LOC100784958, LOC100808790

MapMan bin: Protein biosynthesis > ribosome biogenesis > small ribosomal subunit (SSU) > SSU proteome > component RPS26
Identifier: 17.1.3.1.27
Parent bin: Protein biosynthesis > ribosome biogenesis > small ribosomal subunit (SSU) > SSU proteome
